(R)-mevalonate degradation in Streptococcus milleri

Class: Metabolic intermediate metabolism. Proteins placed by automatic annotation (unreviewed entries).

Sub-pathway: (S)-3-hydroxy-3-methylglutaryl-CoA from (R)-mevalonate
Step 1 of 1: hydroxymethylglutaryl-CoA reductase (EC 1.1.1.88). Genes: mvaA (NCTC11063_00216, A0A380L121)
  (R)-mevalonate + 2 NAD(+) + CoA = (3S)-3-hydroxy-3-methylglutaryl-CoA + 2 NADH + 2 H(+) [RHEA:14833]
